UMP biosynthesis via de novo pathway in Kluyvera genomosp. 2

Class: Pyrimidine metabolism. Proteins placed by automatic annotation (unreviewed entries).

Sub-pathway: (S)-dihydroorotate from bicarbonate
Step 1 of 3: carbamoyl-phosphate synthase (glutamine-hydrolyzing) (EC 6.3.5.5); glutaminase (EC 3.5.1.2). Genes: carA (C8256_07070, A0A2T2Y4E9)
  hydrogencarbonate + L-glutamine + 2 ATP + H2O = carbamoyl phosphate + L-glutamate + 2 ADP + phosphate + 2 H(+) [RHEA:18633]
  L-glutamine + H2O = L-glutamate + NH4(+) [RHEA:15889]
Step 1 of 3: carbamoyl-phosphate synthase (glutamine-hydrolyzing) (EC 6.3.5.5); carbamoyl-phosphate synthase (ammonia) (EC 6.3.4.16). Genes: carB (C8256_07075, A0A2T2Y4E4)
  hydrogencarbonate + L-glutamine + 2 ATP + H2O = carbamoyl phosphate + L-glutamate + 2 ADP + phosphate + 2 H(+) [RHEA:18633]
  hydrogencarbonate + NH4(+) + 2 ATP = carbamoyl phosphate + 2 ADP + phosphate + 2 H(+) [RHEA:18029]
Step 2 of 3: aspartate carbamoyltransferase (EC 2.1.3.2). Genes: pyrB (C8256_13585, A0A2T2Y1G7)
  carbamoyl phosphate + L-aspartate = N-carbamoyl-L-aspartate + phosphate + H(+) [RHEA:20013]
Step 3 of 3: dihydroorotase (EC 3.5.2.3). Genes: pyrC (C8256_09890, A0A2T2Y306)
  (S)-dihydroorotate + H2O = N-carbamoyl-L-aspartate + H(+) [RHEA:24296]

Sub-pathway: orotate from (S)-dihydroorotate (quinone route)
Step 1 of 1: dihydroorotate dehydrogenase (quinone) (EC 1.3.5.2). Genes: pyrD (C8256_17040, A0A2T2XZF4)
  (S)-dihydroorotate + a quinone = orotate + a quinol [RHEA:30187]

Sub-pathway: UMP from orotate
Step 1 of 2: orotate phosphoribosyltransferase (EC 2.4.2.10). Genes: pyrE (C8256_05300, A0A2T2Y5B9)
  orotidine 5'-phosphate + diphosphate = orotate + 5-phospho-alpha-D-ribose 1-diphosphate [RHEA:10380]
Step 2 of 2: orotidine-5'-phosphate decarboxylase (EC 4.1.1.23). Genes: pyrF (C8256_17655, A0A2T2XZ42)
  orotidine 5'-phosphate + H(+) = UMP + CO2 [RHEA:11596]
